Toluene degradation - Roseimaritima ulvae
KEGG pathway rul00623
Organism: Roseimaritima ulvae (Prokaryotes > Bacteria > Planctomycetota > Roseimaritima)
Projected from a reference pathway through KEGG orthologs, so not all of it need apply to this organism.
Class: Metabolism > Xenobiotics biodegradation and metabolism

## Reactions
  3-Chloro-2-methyldienelactone => 3-Chloro-2-methylmaleylacetate. 3-Chloro-2-methyldienelactone + H2O <=> 3-Chloro-2-methylmaleylacetate (R09220, EC 3.1.1.45). Catalysed by carboxymethylenebutenolidase: UC8_11790.
  2-Chloro-5-methyl-cis-dienelactone => 2-Chloro-5-methylmaleylacetate. 2-Chloro-5-methyl-cis-dienelactone + H2O <=> 2-Chloro-5-methylmaleylacetate (R09222, EC 3.1.1.45). Catalysed by carboxymethylenebutenolidase: UC8_11790.
